Galactose metabolism in Luteimonas deserti

Class: Carbohydrate metabolism. Proteins placed by automatic annotation (unreviewed entries).

Member: UDP-glucose 4-epimerase (EC 5.1.3.2). Genes: galE (H0E82_05795, A0A7Z0TZI5)
  UDP-alpha-D-glucose = UDP-alpha-D-galactose [RHEA:22168]
